Gls
Organism: Rattus norvegicus (translated from human by orthology)
Identifier: A0A0G2K1T0

Regulation collected from pathway and interaction resources:
Prkce activates Gls [PhosphoSite, SIGNOR; PMID 29515166]
Sirt5 (NAD-dependent protein deacylase sirtuin-5, mitochondrial) activates Gls [BioGRID, SIGNOR; PMID 30910998]
Signalling regulators without a cited paper, each activates Gls: Myc [Wang]
Myc (Myc proto-oncogene protein) induces transcription of Gls [ExTRI, GEREDB, KEGG, SIGNOR; PMID 19219026, 23979920]
A0A0G2JSI8 regulates transcription of Gls [HTRIdb; PMID 20610535]
Foxp3 regulates transcription of Gls [HTRIdb; PMID 20554955]
Jun (Transcription factor Jun) induces transcription of Gls [SIGNOR; PMID 28111979]
Binding partners, no direction known: Snta1 [HPRD, Lit-BM-17; PMID 11163757]